Amino acids and related molecules in Paenibacillus dendritiformis C454
Subsystem of EMBL GEMs Paenibacillus dendritiformis C454, a genome-scale metabolic model of Paenibacillus dendritiformis C454. It holds 24 reactions and 20 genes.
The model file names no subsystems; reactions are grouped by the subsystem or pathway that their identifiers have in BiGG, VMH, KEGG or MetaCyc, so a group may be only a fragment of its pathway.

- Acetyl-CoA + H2O + 2,3,4,5-Tetrahydrodipicolinate -> Coenzyme A + N Acetyl L 2 amino 6 oxopimelate in the cytosol. Tetrahydrodipicolinate acetyltransferase (EC 2.3.1.-, 2.3.1.89), encoded by WP_006677628.1.
- L-Glutamate + N Acetyl L 2 amino 6 oxopimelate -> 2-Oxoglutarate + N6 Acetyl LL 2 6 diaminopimelate in the cytosol. Acetyl L L diaminopimelate aminotransferase, no gene assigned.
- H2O + N6 Acetyl LL 2 6 diaminopimelate <-> LL-2,6-Diaminoheptanedioate + Acetate in the cytosol. N6 acetyl LL 2 6 diaminoheptanedioate amidohydrolase, encoded by WP_006679328.1.
- 2-Oxoglutarate + L Ornithine -> L-Glutamate + L-Glutamate 5-semialdehyde in the cytosol. Ornithine transaminase (EC 2.6.1.13), encoded by WP_006679540.1.
- L-Glutamate + 3-(Imidazol-4-yl)-2-oxopropyl phosphate -> 2-Oxoglutarate + H+ + L-Histidinol phosphate in the cytosol. Histidinol phosphate transaminase (EC 2.6.1.9), encoded by WP_006678874.1 or WP_006678911.1.
- N2-Acetyl-L-ornithine + L-Glutamate <-> N-Acetyl-L-glutamate + L Ornithine in the cytosol. Ornithine transacetylase (EC 2.3.1.35), encoded by WP_006674753.1.
- Carbamoyl phosphate + L Ornithine <-> L-Citrulline + H+ + Phosphate in the cytosol. Ornithine carbamoyltransferase (EC 2.1.3.3), encoded by WP_006674750.1.
- L-Arginine + H2O -> Urea + L Ornithine in the cytosol. Arginase (EC 3.5.3.1), encoded by WP_006679539.1.
- (R)-2,3-Dihydroxy-3-methylpentanoate -> H2O + R 2 Oxo 3 methylpentanoate in the cytosol. Dihydroxy acid dehydratase  2 3 dihydroxy 3 methylpentanoate, encoded by WP_040731293.1.
- H2O + L-Isoleucine + Nicotinamide adenine dinucleotide <-> H+ + Nicotinamide adenine dinucleotide - reduced + Ammonium + R 2 Oxo 3 methylpentanoate in the cytosol. Isoleucine dehydrogenase (EC 1.4.1.20, 1.4.1.9), no gene assigned.
- 2,3-diketo-5-methylthio-1-phosphopentane <-> H+ + 2 hydroxy 3 keto 5 methylthiopentenyl 1 phosphate in the cytosol. 2 3 diketo 5 methylthiopentyl 1 phosphate enolase (EC 3.1.3.77, 5.3.2.5), encoded by WP_006679902.1.
- H2O + 2 hydroxy 3 keto 5 methylthiopentenyl 1 phosphate -> H+ + Phosphate + 1 2 dihydroxy 3 keto 5 methylthiopentene in the cytosol. 2 hydroxy 3 keto 5 methylthiopentenyl 1 phosphate phophatase, encoded by WP_040734475.1.
- Nicotinamide adenine dinucleotide + 3-Hydroxy-2-methylpropanoate -> H+ + Nicotinamide adenine dinucleotide - reduced + 2R 2 Methyl 3 oxopropanoate in the cytosol. 3 hydroxyisobutyrate dehydrogenase, no gene assigned.
- L-Glutamine + 5-[(5-phospho-1-deoxyribulos-1-ylamino)methylideneamino]-1-(5-phosphoribosyl)imidazole-4-carboxamide -> 5-Amino-1-(5-Phospho-D-ribosyl)imidazole-4-carboxamide + D-erythro-1-(Imidazol-4-yl)glycerol 3-phosphate + L-Glutamate + 2 H+ in the cytosol. Imidazole glycerol 3 phosphate synthase (EC 2.4.2.-, 4.1.3.-, 4.3.2.), encoded by WP_006678152.1.
- D-erythro-1-(Imidazol-4-yl)glycerol 3-phosphate + H+ -> H2O + 3-(Imidazol-4-yl)-2-oxopropyl phosphate in the cytosol. Imidazoleglycerol phosphate dehydratase (EC 4.2.1.19), encoded by WP_006678912.1.
- H2O + 4-Imidazolone-5-propanoate -> N-Formimidoyl-L-glutamate in the cytosol. Imidazolonepropionase (EC 3.5.2, 3.5.2.7), encoded by WP_006675488.1.
- Coenzyme A + Nicotinamide adenine dinucleotide + S Methylmalonate semialdehyde -> CO2 + Nicotinamide adenine dinucleotide - reduced + Propanoyl-CoA in the cytosol. Methylmalonate semialdehyde dehydrogenase  acylating, encoded by WP_006676880.1.
- H+ + H2O + 1-(5-Phosphoribosyl)-AMP -> 1-(5-Phosphoribosyl)-5-[(5-phosphoribosylamino)methylideneamino]imidazole-4-carboxamide in the cytosol. Phosphoribosyl AMP cyclohydrolase (EC 3.5.4.19), encoded by WP_006678151.1.
- H2O + S-Ribosyl-L-homocysteine -> L-Homocysteine + D-Ribose in the cytosol. 5 deoxyribos 5 ylhomocysteinase (EC 4.4.1.21), no gene assigned.
- O-Succinyl-L-homoserine + Methanethiol -> H+ + L-Methionine + Succinate in the cytosol. O succinylhomoserine lyase  methanethiol (EC 4.2.99.9), encoded by WP_006677452.1.
- Hydrogen peroxide + L-Methionine -> H2O + L Methionine S oxide in the cytosol. L methionine S oxide reductase  H2O2, encoded by WP_006678750.1.
- Reduced thioredoxin + L Methionine S oxide -> H2O + L-Methionine + Oxidized thioredoxin in the cytosol. L methionine S oxide reductase  trdrd (EC 1.8.4.13, 1.8.4.14), encoded by WP_006678750.1.
- L-Cysteine + H2O -> H+ + Hydrogen sulfide + Ammonium + Pyruvate in the cytosol. Tryptophanase  L cysteine (EC 4.4.1.1, 4.4.1.28, 4.4.1.8), encoded by WP_006677451.1.
- L-Aspartate + 2-keto-4-methylthiobutyrate -> L-Methionine + Oxaloacetate in the cytosol. 2 keto 4 methylthiobutyrate transamination, encoded by WP_006679898.1.